aspartate biosynthesis

Organism: Zea mays
Source: MaizeCyc Gramene table (computationally predicted pathway/genome database)

Identifier: ASPARTATESYN-PWY
Synonyms: L-aspartate biosynthesis and degradation
Pathway class: L-aspartate Biosynthesis
Linked pathways: L-aspartate -> homoserine biosynthesis -> NAD biosynthesis I (from aspartate) -> Amino Acid Biosynthesis -> phosphopantothenate biosynthesis I; oxaloacetate -> TCA cycle I (prokaryotic)
Evidence in the reference record: experimental

Summary (from the reference record of this pathway):
In addition to be a building block for protein synthesis, aspartate, along with glutamate, glutamine, and asparagine are used to transport nitrogen through out the plant, and they represent 70% total free amino acids in Arabidopsis. Nitrogen is first assimilated from the soil into glutamine and glutamate via glutamine synthetase and glutamate synthase, and later into aspartate and asparagine via aspartate aminotransferase and asparagine synthetase. There are six genes in Arabidopsis that encode aspartate aminotransferase, two for the cytosolic isoform (ASP2 and ASP4), two (ASP5 and AtAAT) for the chloroplast, one (ASP1) for mitochondrial, and one (ASP3) for peroxisomal. ASP2 encodes the major cytosolic isoform. It is responsible for synthesizing the bulk of aspartate in the light, which supplies the precursor for asparagine synthesis in the dark[PMID 12068109]. The chloroplast, mitochondrial and peroxisomal isoforms, along with malate dehydrogenase, are predicted to be involved in shuttling reducing powers (NADH) between subcellular compartments via the malate-aspartate shuttle[PMID 16623902].

Steps:
1. oxaloacetate + L-glutamate <=> L-aspartate + 2-oxoglutarate (EC 2.6.1.1; ASPAMINOTRANS-RXN)
   enzyme: Tyrosine transaminase, encoded by GBWI-51697, GBWI-75644
   enzyme: Aspartate transaminase, encoded by GBWI-66904, GBWI-68606, GBWI-76209

Genes (5): GBWI-51697, GBWI-66904, GBWI-68606, GBWI-76209, GBWI-75644
